GMP biosynthesis in Gelidibacter maritimus

Class: Purine metabolism. Proteins placed by automatic annotation (unreviewed entries).

Sub-pathway: GMP from XMP (L-Gln route)
Step 1 of 1: GMP synthase (glutamine-hydrolyzing) (EC 6.3.5.2). Genes: guaA (H3Z82_09415, A0A7W2M590)
  XMP + L-glutamine + ATP + H2O = GMP + L-glutamate + AMP + diphosphate + 2 H(+) [RHEA:11680]
